# RNA biosynthesis > transcriptional regulation > AP2/ERF  transcription factor superfamily > transcription factor (ERF)

Organism: Aegilops tauschii
Source: MapMan bin assignment (PLAZA 5.0)

Genes assigned to this bin (65):
AET2Gv20220500 AET2Gv20921800 AET2Gv20684500 AET3Gv20076800 AET5Gv20568900 AET5Gv20450700 AET2Gv20922100 AET7Gv20370400 AET3Gv20687800 AET7Gv20403000 AET1Gv20794700 AET4Gv20115500 AET1Gv20794600 AET7Gv20924800 AET7Gv21026500 AET4Gv20751900 AET3Gv20846200 AET6Gv20944800 AET2Gv20877800 AET1Gv20547800 AET6Gv20253100 AET6Gv20851600 AET5Gv20714900 AET1Gv20892200 AET2Gv21105400
AET4Gv20257700 AET6Gv20454200 AET6Gv20851500 AET0Gv20091300 AET7Gv20934700 AET6Gv20633400 AET2Gv20945400 AET4Gv20004200 AET6Gv20434900 AET6Gv20131600 AET2Gv21103800 AET4Gv20745400 AET6Gv20634400 AET5Gv20203400 AET1Gv20365500 AET5Gv20184700 AET6Gv20435000 AET2Gv20921900 AET2Gv20407300 AET3Gv20746700 AET6Gv20954100 AET0Gv20122000 AET3Gv20745900 AET2Gv20656500 AET6Gv20254600
AET2Gv20232900 AET6Gv20555600 AET1Gv20891900 AET6Gv20252800 AET5Gv21213200 AET7Gv20370300 AET5Gv20524700 AET3Gv20336100 AET1Gv20892000 AET3Gv20582100 AET5Gv20713500 AET2Gv20653700 AET6Gv20786900 AET6Gv20787500 AET6Gv20889000

Identifier: 15.5.7.1
Parent bin: RNA biosynthesis > transcriptional regulation > AP2/ERF  transcription factor superfamily
